# Proximal tubule bicarbonate reclamation - Orcinus orca (killer whale)
KEGG pathway oor04964
Organism: Orcinus orca (killer whale) (Eukaryotes > Animals > Mammals > Artiodactyla)
Projected from a reference pathway through KEGG orthologs, so not all of it need apply to this organism.
Class: Organismal Systems > Excretory system

One of the major tasks of the renal proximal tubule (PT) is to secrete acid into the tubule lumen, thereby reabsorbing approximately 80% of the filtered bicarbonate (HCO3(-)), as well as generating "new HCO3(-)" for regulating blood pH. In the tubular lumen, filtered HCO3(-) combines with H(+) in a reaction catalyzed by CA IV. The CO2 thus produced rapidly diffuses into the tubular cells and is combined with water to produce intracellular H(+) and HCO3(-), catalyzed by soluble cytoplasmic CA II. HCO3(-) is then cotransported with Na(+) into blood via the NBC-1. The intracellular H(+) produced by CA II is secreted into the tubular lumen predominantly via the NHE-3. The PT creates the "new HCO3(-)" by taking glutamine and metabolizing it to two molecules each of NH4(+) and HCO3(-). The NH4(+) is excreted into the tubular lumen, and the HCO3(-) , which is "new HCO3(-) ," is returned to the blood, where it replaces the HCO3(-) lost earlier in the titration of nonvolatile acids.

## Genes
- MDH1 (101288343): malate dehydrogenase, cytoplasmic isoform X1 [K00025; EC 1.1.1.37]
- GLUD1 (101282232): glutamate dehydrogenase 1, mitochondrial [K00261; EC 1.4.1.3]
- GLS (101272028): glutaminase kidney isoform, mitochondrial isoform X2 [K01425; EC 3.5.1.2]
- GLS2 (101280405): glutaminase liver isoform, mitochondrial isoform X1 [K01425; EC 3.5.1.2]
- ATP1A1 (101279507): sodium/potassium-transporting ATPase subunit alpha-1 [K01539; EC 7.2.2.13]
- ATP1A3 (101280223): sodium/potassium-transporting ATPase subunit alpha-3 isoform X2 [K01539; EC 7.2.2.13]
- ATP1A4 (101288540): LOW QUALITY PROTEIN: sodium/potassium-transporting ATPase subunit alpha-4 [K01539; EC 7.2.2.13]
- ATP1A2 (101288792): sodium/potassium-transporting ATPase subunit alpha-2 [K01539; EC 7.2.2.13]
- ATP1B3 (101277459): sodium/potassium-transporting ATPase subunit beta-3 [K01540]
- ATP1B1 (101286190): sodium/potassium-transporting ATPase subunit beta-1 [K01540]
- ATP1B2 (101286264): sodium/potassium-transporting ATPase subunit beta-2 [K01540]
- ATP1B4 (101286948): protein ATP1B4 isoform X2 [K01540]
- PCK2 (101275401): phosphoenolpyruvate carboxykinase [GTP], mitochondrial isoform X1 [K01596; EC 4.1.1.32]
- PCK1 (101284360): phosphoenolpyruvate carboxykinase, cytosolic [GTP] [K01596; EC 4.1.1.32]
- AQP1 (101276930): aquaporin-1 [K09864]
- SLC9A3 (101270215): solute carrier family 9 (sodium/hydrogen exchanger), member 3 [K12040]
- SLC4A4 (101281380): solute carrier family 4 (sodium bicarbonate cotransporter), member 4 [K13575]
- SLC38A3 (101276240): sodium-coupled neutral amino acid transporter 3 [K13576]
- SLC25A10 (101273468): solute carrier family 25 (mitochondrial dicarboxylate transporter), member 10 [K13577]
- CA2 (101289174): carbonic anhydrase 2 [K18245; EC 4.2.1.1]
- CA4 (101279563): carbonic anhydrase 4 isoform X2 [K18246; EC 4.2.1.1]
